Organism: Dyadobacter frigoris. Proteins placed by automatic annotation (unreviewed entries).

Sub-pathway: 1-deoxy-D-xylulose 5-phosphate from D-glyceraldehyde 3-phosphate and pyruvate
Step 1 of 1: 1-deoxy-D-xylulose-5-phosphate synthase (EC 2.2.1.7). Genes: dxs (FDK13_00030, A0A4U6D830)
  D-glyceraldehyde 3-phosphate + pyruvate + H(+) = 1-deoxy-D-xylulose 5-phosphate + CO2 [RHEA:12605]

Pathway: 1-deoxy-D-xylulose 5-phosphate biosynthesis (metabolic intermediate biosynthesis) in Dyadobacter frigoris.
